Propanoate degradation in Streptomyces dioscori

Class: Organic acid metabolism. Proteins placed by automatic annotation (unreviewed entries).

Member: aconitate hydratase (EC 4.2.1.3). Genes: acnA (C6Y14_41745, A0A2P8PU90)
  citrate = D-threo-isocitrate [RHEA:10336]
Member: 3-isopropylmalate dehydratase (EC 4.2.1.33). Genes: leuC (C6Y14_40445, A0A2P8PUT7)
  (2R,3S)-3-isopropylmalate = (2S)-2-isopropylmalate [RHEA:32287]
